MapMan bin: Chromatin organisation > DNA methylation > RNA-directed DNA methylation (RdDM) pathway > RNA polymerase-V auxiliary factor (KTF1/SPT5L)
Species: Zostera marina
Database: MapMan bin assignment (PLAZA 5.0)
Identifier: 12.5.1.5
Parent bin: Chromatin organisation > DNA methylation > RNA-directed DNA methylation (RdDM) pathway

Genes assigned to this bin (1):
- Zosma06g23630
